A KEGG organism pathway
Organism: Rahnella bonaserana (Prokaryotes > Bacteria > Enterobacteria > Rahnella)
Genes are placed on KEGG's reference pathway by orthology. The organism may not use every step.

[Interactions and regulation (reference wiring, genes placed by orthology)]
- ompC activates beta-Lactam antibiotics.
- beta-Lactam antibiotics inhibits mrcA, mrdA, QNM34_06695 [ftsI]/QNM34_18990 [ftsI] and the complex of acrB/QNM34_04065 [acrB]/QNM34_15250 [acrB] + QNM34_04070 [acrA]/QNM34_15255 [acrA]/QNM34_17105 [acrA] + tolC group (tolC, QNM34_03765 [oprM], QNM34_04010 [oprM], QNM34_04060 [oprM], QNM34_09480 [oprM], QNM34_12635 [oprM]).
- beta-Lactam antibiotics indirectly activates ampG and QNM34_14950 [oppA].
- QNM34_14950 [oppA] indirectly activates nagZ.
- ampG indirectly activates nagZ.
- QNM34_08385 [penP] inhibits beta-Lactam antibiotics.

[Genes]
- ompC (QNM34_07630): porin OmpC [K09476]
- ompC (QNM34_06675): porin OmpC [K09475]
- ampG (QNM34_17285): muropeptide MFS transporter AmpG [K08218]
- nagZ (QNM34_15100): beta-N-acetylhexosaminidase [K01207; EC 3.2.1.52]
- QNM34_14950: ABC transporter substrate-binding protein [K15580]
- QNM34_08385: extended-spectrum class A beta-lactamase RAHN-1 [K17836; EC 3.5.2.6]
- QNM34_04070: efflux RND transporter periplasmic adaptor subunit [K03585]
- QNM34_15255: efflux RND transporter periplasmic adaptor subunit [K03585]
- QNM34_17105: efflux RND transporter periplasmic adaptor subunit [K03585]
- QNM34_04065: efflux RND transporter permease subunit [K18138]
- QNM34_15250: multidrug efflux RND transporter permease subunit [K18138]
- acrB (QNM34_17110): multidrug efflux RND transporter permease subunit AcrB [K18138]
- QNM34_03765: efflux transporter outer membrane subunit [K18139]
- QNM34_04010: efflux transporter outer membrane subunit [K18139]
- QNM34_04060: efflux transporter outer membrane subunit [K18139]
- QNM34_09480: efflux transporter outer membrane subunit [K18139]
- QNM34_12635: TolC family protein [K18139]
- tolC (QNM34_02820): outer membrane channel protein TolC [K12340]
- mrcA (QNM34_01205): peptidoglycan glycosyltransferase/peptidoglycan DD-transpeptidase MrcA [K05366; EC 2.4.99.28, 3.4.16.4]
- mrdA (QNM34_05200): penicillin-binding protein 2 [K05515; EC 3.4.16.4]
- mrdA (QNM34_16535): peptidoglycan DD-transpeptidase MrdA [K05515; EC 3.4.16.4]
- QNM34_06695: penicillin-binding transpeptidase domain-containing protein [K03587; EC 3.4.16.4]
- QNM34_18990: peptidoglycan glycosyltransferase FtsI [K03587; EC 3.4.16.4]

The pathway described above: beta-Lactam resistance - Rahnella bonaserana
KEGG pathway rbon01501
Class: Human Diseases > Drug resistance: antimicrobial
